Adenosylcobalamin biosynthesis in Blastochloris sulfoviridis

Class: Cofactor biosynthesis. Proteins placed by automatic annotation (unreviewed entries).

Sub-pathway: precorrin-2 from uroporphyrinogen III
Step 1 of 1: uroporphyrinogen-III C-methyltransferase (EC 2.1.1.107); precorrin-2 dehydrogenase (EC 1.3.1.76); sirohydrochlorin ferrochelatase (EC 4.99.1.4). Genes: cobA (F1193_05805, A0A5M6I2L3)
  uroporphyrinogen III + 2 S-adenosyl-L-methionine = precorrin-2 + 2 S-adenosyl-L-homocysteine + H(+) [RHEA:32459]
  precorrin-2 + NAD(+) = sirohydrochlorin + NADH + 2 H(+) [RHEA:15613]
  siroheme + 2 H(+) = sirohydrochlorin + Fe(2+) [RHEA:24360]

Sub-pathway: cob(II)yrinate a,c-diamide from precorrin-2 (aerobic route)
Step 9 of 10: hydrogenobyrinic acid a,c-diamide synthase (glutamine-hydrolyzing) (EC 6.3.5.9). Genes: cobB (F1193_15660, A0A5M6HK59), cobB (F1193_05815, A0A5M6I2N5)
  hydrogenobyrinate + 2 L-glutamine + 2 ATP + 2 H2O = hydrogenobyrinate a,c-diamide + 2 L-glutamate + 2 ADP + 2 phosphate + 2 H(+) [RHEA:12544]

Sub-pathway: adenosylcobalamin from cob(II)yrinate a,c-diamide
Step 5 of 7: adenosylcobinamide-phosphate guanylyltransferase (EC 2.7.7.62); adenosylcobinamide kinase (EC 2.7.1.156). Genes: F1193_10935 (A0A5M6HVG3)
  adenosylcob(III)inamide phosphate + GTP + H(+) = adenosylcob(III)inamide-GDP + diphosphate [RHEA:22712]
  adenosylcob(III)inamide + ATP = adenosylcob(III)inamide phosphate + ADP + H(+) [RHEA:15769]
  adenosylcob(III)inamide + GTP = adenosylcob(III)inamide phosphate + GDP + H(+) [RHEA:15765]
Step 7 of 7: adenosylcobinamide-GDP ribazoletransferase (EC 2.7.8.26). Genes: cobS (F1193_10930, A0A5M6HVF7)
  alpha-ribazole + adenosylcob(III)inamide-GDP = adenosylcob(III)alamin + GMP + H(+) [RHEA:16049]
  alpha-ribazole 5'-phosphate + adenosylcob(III)inamide-GDP = adenosylcob(III)alamin 5'-phosphate + GMP + H(+) [RHEA:23560]

Not placed at a step:
Member: threonine-phosphate decarboxylase (EC 4.1.1.81). Genes: F1193_13735 (A0A5M6HQM5)
  O-phospho-L-threonine + H(+) = (R)-1-aminopropan-2-yl phosphate + CO2 [RHEA:11492]
Other members. Genes: F1193_16420 (A0A5M6HID8), cbiE (F1193_16425, A0A5M6HJ20), cobM (F1193_15655, A0A5M6HKA4), cobD (F1193_13740, A0A5M6HQN1), cobQ (F1193_13745, A0A5M6HQN8), F1193_13755 (A0A5M6HR49), F1193_13750 (A0A5M6HR57), cobJ (F1193_13760, A0A5M6HRP3), cobQ (F1193_10920, A0A5M6HVK5)
